# Valine, leucine and isoleucine degradation - Anaerotignum sp. MB30-C6
KEGG pathway anv00280
Organism: Anaerotignum sp. MB30-C6 (Prokaryotes > Bacteria > Clostridia > Anaerotignum)
Genes are placed on KEGG's reference pathway by orthology. The organism may not use every step.
Class: Metabolism > Amino acid metabolism

## Reactions
Enzyme N6-(dihydrolipoyl)lysine => Enzyme N6-(lipoyl)lysine. Enzyme N6-(dihydrolipoyl)lysine + NAD+ <=> Enzyme N6-(lipoyl)lysine + NADH + H+ (R07618, EC 1.8.1.4). Catalysed by dihydrolipoyl dehydrogenase: lpdA (RBQ60_03375), lpdA (RBQ60_05190), lpdA (RBQ60_07760).
(S)-Methylmalonyl-CoA <=> (R)-Methylmalonyl-CoA. (R)-Methylmalonyl-CoA <=> (S)-Methylmalonyl-CoA (R02765, EC 5.1.99.1). Catalysed by methylmalonyl-CoA/ethylmalonyl-CoA epimerase: RBQ60_07820.
(S)-2-Methylbutanoyl-CoA => 2-Methylbut-2-enoyl-CoA. (S)-2-Methylbutanoyl-CoA + Acceptor <=> 2-Methylbut-2-enoyl-CoA + Reduced acceptor (R03172, EC 1.3.8.1). Catalysed by butyryl-CoA dehydrogenase: RBQ60_12715, RBQ60_13815.
2-Methylpropanoyl-CoA => 2-Methylprop-2-enoyl-CoA. 2-Methylpropanoyl-CoA + Acceptor <=> 2-Methylprop-2-enoyl-CoA + Reduced acceptor (R02661, EC 1.3.8.1). Catalysed by butyryl-CoA dehydrogenase: RBQ60_12715, RBQ60_13815.
